A KEGG organism pathway
Organism: Glutamicibacter mishrai (Prokaryotes > Bacteria > Actinomycetota > Glutamicibacter)
Genes are placed on KEGG's reference pathway by orthology. The organism may not use every step.
Only part of this genome's gene assignments is listed here.

Reactions
- di-trans,poly-cis-Undecaprenyl diphosphate => di-trans,poly-cis-Undecaprenyl phosphate. di-trans,poly-cis-Undecaprenyl diphosphate + H2O <=> di-trans,poly-cis-Undecaprenyl phosphate + Orthophosphate (R05627, EC 3.6.1.27). Catalysed by undecaprenyl-diphosphatase: NMP99_08420.
- UDP-N-acetyl-D-glucosamine + di-trans,poly-cis-Undecaprenyl phosphate => N-Acetyl-alpha-D-glucosaminyl-diphospho-ditrans,octacis-undecaprenol. UDP-N-acetyl-D-glucosamine + di-trans,poly-cis-Undecaprenyl phosphate <=> N-Acetyl-alpha-D-glucosaminyl-diphospho-ditrans,octacis-undecaprenol + UMP (R12859, EC 2.7.8.33). Catalysed by UDP-GlcNAc:undecaprenyl-phosphate/decaprenyl-phosphate GlcNAc-1-phosphate transferase: NMP99_06680.

This pathway is Teichoic acid biosynthesis - Glutamicibacter mishrai.
KEGG pathway gmi00552
Class: Metabolism > Glycan biosynthesis and metabolism
